Pathway: Arginine and proline metabolism - Luidia clathrata (European starfish)
KEGG pathway arun00330
Organism: Luidia clathrata (European starfish) (Eukaryotes > Animals > other Deuterostomes > Echinoderms)
Projected from a reference pathway through KEGG orthologs, so not all of it need apply to this organism.
Class: Metabolism > Amino acid metabolism

Proline metabolism (module M00972, complete in this genome)
(1) L-Ornithine <=> L-Glutamate 5-semialdehyde. L-Ornithine + 2-Oxoglutarate <=> L-Glutamate 5-semialdehyde + L-Glutamate (R00667, EC 2.6.1.13). Catalysed by ornithine--oxo-acid transaminase: 117294548.
(2) L-Glutamate 5-semialdehyde <=> (S)-1-Pyrroline-5-carboxylate. L-Glutamate 5-semialdehyde <=> (S)-1-Pyrroline-5-carboxylate + H2O (R03314). Non-enzymatic.
(3) (S)-1-Pyrroline-5-carboxylate <=> L-Proline. L-Proline + NAD+ <=> (S)-1-Pyrroline-5-carboxylate + NADH + H+ (R01248, EC 1.5.1.2). Catalysed by pyrroline-5-carboxylate reductase: 117300714, 117300969. Alternatively: L-Proline + NADP+ <=> (S)-1-Pyrroline-5-carboxylate + NADPH + H+ (R01251, EC 1.5.1.2). Catalysed by pyrroline-5-carboxylate reductase: 117300714, 117300969.
(4) L-Proline => (S)-1-Pyrroline-5-carboxylate. L-Proline + Quinone <=> (S)-1-Pyrroline-5-carboxylate + Hydroquinone (R01253, EC 1.5.5.2). Catalysed by proline dehydrogenase: 117290732.

Creatine pathway (module M00047, complete in this genome)
(1) L-Arginine <=> Guanidinoacetate. L-Arginine + Glycine <=> L-Ornithine + Guanidinoacetate (R00565, EC 2.1.4.1). Catalysed by glycine amidinotransferase: 117287856, 117300881.
(2) Guanidinoacetate => Creatine. S-Adenosyl-L-methionine + Guanidinoacetate <=> S-Adenosyl-L-homocysteine + Creatine (R01883, EC 2.1.1.2). Catalysed by guanidinoacetate N-methyltransferase: 117288417.
(3) Creatine => Phosphocreatine. ATP + Creatine <=> ADP + Phosphocreatine (R01881, EC 2.7.3.2). Catalysed by creatine kinase: 117296471, 117306820; creatine kinase M-type: 117295161.
(4) Phosphocreatine => Creatinine. Phosphocreatine <=> Creatinine + Orthophosphate (R07420). Non-enzymatic.

Proline biosynthesis, glutamate => proline (module M00015, complete in this genome)
(1) L-Glutamate => L-Glutamyl 5-phosphate. ATP + L-Glutamate <=> ADP + L-Glutamyl 5-phosphate (R00239, EC 2.7.2.11). Catalysed by delta-1-pyrroline-5-carboxylate synthetase: 117294974.
(2) L-Glutamyl 5-phosphate => L-Glutamate 5-semialdehyde. L-Glutamate 5-semialdehyde + Orthophosphate + NADP+ <=> L-Glutamyl 5-phosphate + NADPH + H+ (R03313, EC 1.2.1.41). Catalysed by delta-1-pyrroline-5-carboxylate synthetase: 117294974.
(3) L-Glutamate 5-semialdehyde <=> (S)-1-Pyrroline-5-carboxylate. L-Glutamate 5-semialdehyde <=> (S)-1-Pyrroline-5-carboxylate + H2O (R03314). Non-enzymatic.
(4) (S)-1-Pyrroline-5-carboxylate <=> L-Proline. Reaction R01251 (117300714, 117300969), as in step 3 of module M00972.

Polyamine biosynthesis, arginine => ornithine => putrescine (module M00134, complete in this genome)
(1) L-Arginine => L-Ornithine. L-Arginine + H2O <=> L-Ornithine + Urea (R00551, EC 3.5.3.1). Catalysed by arginase: 117293414.
(2) L-Ornithine => Putrescine. L-Ornithine <=> Putrescine + CO2 (R00670, EC 4.1.1.17). Catalysed by ornithine decarboxylase: 117304379, 117304670, 117305701.

GABA biosynthesis, eukaryotes, putrescine => GABA (module M00135, complete in this genome)
(1) Putrescine => N-Acetylputrescine. Reaction R01156. No gene is listed for this step.
(2) N-Acetylputrescine => N4-Acetylaminobutanal. N-Acetylputrescine + H2O + Oxygen <=> N4-Acetylaminobutanal + Ammonia + Hydrogen peroxide (R04025, EC 1.4.3.4). Catalysed by monoamine oxidase: 117289023, 117292672, 117298441, 117299418, 117302871, 117302882.
(3) N4-Acetylaminobutanal => 4-Acetamidobutanoate. N4-Acetylaminobutanal + NAD+ + H2O <=> 4-Acetamidobutanoate + NADH + H+ (R05050, EC 1.2.1.3). Catalysed by aldehyde dehydrogenase (NAD+): 117291540, 117291868, 117295489, 117299232; aldehyde dehydrogenase family 9 member A1: 117302874; aldehyde dehydrogenase family 7 member A1: 117295611.
(4) 4-Acetamidobutanoate => 4-Aminobutanoate. Reaction R01987. No gene is listed for this step.

Polyamine biosynthesis, arginine => agmatine => putrescine => spermidine (module M00133, partly present)
(1) L-Arginine => Agmatine. Reaction R00566. No gene is listed for this step.
(2) Agmatine => Putrescine. Reaction R01157. No gene is listed for this step.
(3) New starting compound: S-Adenosyl-L-methionine => S-Adenosylmethioninamine. S-Adenosyl-L-methionine + H+ <=> S-Adenosylmethioninamine + CO2 (R00178, EC 4.1.1.50). Catalysed by S-adenosylmethionine decarboxylase: 117296875.
(4) S-Adenosylmethioninamine + Putrescine => Spermidine. S-Adenosylmethioninamine + Putrescine <=> 5'-Methylthioadenosine + Spermidine (R01920, EC 2.5.1.16). Catalysed by spermidine synthase: 117302647, 117302768.

Further reactions
  L-Glutamate 5-semialdehyde => L-Glutamate. L-Glutamate 5-semialdehyde + NADP+ + H2O <=> L-Glutamate + NADPH + H+ (R13148, EC 1.2.1.88). Catalysed by 1-pyrroline-5-carboxylate dehydrogenase: 117302452.
  L-Arginine => N(omega)-Hydroxyarginine. L-Arginine + Oxygen + NADPH + H+ <=> N(omega)-Hydroxyarginine + NADP+ + H2O (R00558, EC 1.14.13.39). Catalysed by nitric-oxide synthase, brain: 117290268, 117291015.
  N(omega)-Hydroxyarginine => Nitric oxide. NADPH + 2 N(omega)-Hydroxyarginine + 2 Oxygen + H+ <=> NADP+ + 2 Nitric oxide + 2 L-Citrulline + 2 H2O (R00111, EC 1.14.13.39). Catalysed by nitric-oxide synthase, brain: 117290268, 117291015.
  4-Guanidinobutanoate <=> 4-Aminobutanoate. 4-Guanidinobutanoate + H2O <=> 4-Aminobutanoate + Urea (R01990, EC 3.5.3.7). Catalysed by taurocyamine/4-guanidinobutanoate/3-guanidinopropanoate hydrolase: 117298771.
  4-Aminobutanoate => 4-Guanidinobutanoate. L-Arginine + 4-Aminobutanoate <=> L-Ornithine + 4-Guanidinobutanoate (R01989, EC 2.1.4.1). Catalysed by glycine amidinotransferase: 117287856, 117300881.
  4-Aminobutanoate => Homocarnosine. Homocarnosine + H2O <=> 4-Aminobutanoate + L-Histidine (R01992, EC 3.4.13.18). Catalysed by cytosolic nonspecific dipeptidase: 117305311.
  4-Aminobutyraldehyde => 4-Aminobutanoate. 4-Aminobutyraldehyde + NADP+ + H2O <=> 4-Aminobutanoate + NADPH + H+ (R01986, EC 1.2.1.3). Catalysed by aldehyde dehydrogenase (NAD+): 117291540, 117291868, 117295489, 117299232; aldehyde dehydrogenase family 9 member A1: 117302874; aldehyde dehydrogenase family 7 member A1: 117295611.
  4-Aminobutyraldehyde => 4-Aminobutanoate. 4-Aminobutyraldehyde + NAD+ + H2O <=> 4-Aminobutanoate + NADH + H+ (R02549, EC 1.2.1.3). Catalysed by aldehyde dehydrogenase (NAD+): 117291540, 117291868, 117295489, 117299232; aldehyde dehydrogenase family 9 member A1: 117302874; aldehyde dehydrogenase family 7 member A1: 117295611.
  Putrescine => N-Acetylputrescine. Acetyl-CoA + Putrescine <=> CoA + N-Acetylputrescine (R01154, EC 2.3.1.57). Catalysed by diamine N-acetyltransferase: 117298987.
  Spermidine => 4-Aminobutyraldehyde. Spermidine + Oxygen + H2O <=> 1,3-Diaminopropane + 4-Aminobutyraldehyde + Hydrogen peroxide (R01914, EC 1.5.3.14). Catalysed by polyamine oxidase: 117289947, 117290988, 117298583, 117305166, 117305415, 117305416, 117305417.
  S-Adenosylmethioninamine + Spermidine => Spermine. S-Adenosylmethioninamine + Spermidine <=> 5'-Methylthioadenosine + Spermine (R02869, EC 2.5.1.22). Catalysed by spermine synthase: 117296759.
  Spermine => Spermidine. Spermine + Oxygen + H2O <=> Spermidine + 3-Aminopropanal + Hydrogen peroxide (R09076, EC 1.5.3.16). Catalysed by polyamine oxidase: 117289947, 117290988, 117298583, 117305166, 117305415, 117305416, 117305417.
  L-Glutamate 5-semialdehyde => L-Glutamate. L-Glutamate 5-semialdehyde + NAD+ + H2O <=> L-Glutamate + NADH + H+ (R00245, EC 1.2.1.88). Catalysed by 1-pyrroline-5-carboxylate dehydrogenase: 117302452.
  (S)-1-Pyrroline-5-carboxylate => L-Glutamate. (S)-1-Pyrroline-5-carboxylate + NAD+ + 2 H2O <=> L-Glutamate + NADH + H+ (R00707, EC 1.2.1.88). Catalysed by 1-pyrroline-5-carboxylate dehydrogenase: 117302452.
  L-Proline => Hydroxyproline. L-Proline + 2-Oxoglutarate + Oxygen <=> Hydroxyproline + Succinate + CO2 (R01252, EC 1.14.11.2). Catalysed by prolyl 4-hydroxylase: 117303589.
  Hydroxyproline => L-1-Pyrroline-3-hydroxy-5-carboxylate. Hydroxyproline + Quinone <=> L-1-Pyrroline-3-hydroxy-5-carboxylate + Hydroquinone (R03295, EC 1.5.5.3). Catalysed by hydroxyproline dehydrogenase: 117290549.
  L-1-Pyrroline-3-hydroxy-5-carboxylate => Hydroxyproline. Hydroxyproline + NAD+ <=> L-1-Pyrroline-3-hydroxy-5-carboxylate + NADH + H+ (R03291, EC 1.5.1.2). Catalysed by pyrroline-5-carboxylate reductase: 117300714, 117300969.
  L-1-Pyrroline-3-hydroxy-5-carboxylate => Hydroxyproline. Hydroxyproline + NADP+ <=> L-1-Pyrroline-3-hydroxy-5-carboxylate + NADPH + H+ (R03293, EC 1.5.1.2). Catalysed by pyrroline-5-carboxylate reductase: 117300714, 117300969.
  L-4-Hydroxyglutamate semialdehyde => L-erythro-4-Hydroxyglutamate. L-erythro-4-Hydroxyglutamate + NADH + H+ <=> L-4-Hydroxyglutamate semialdehyde + NAD+ + H2O (R05051, EC 1.2.1.88). Catalysed by 1-pyrroline-5-carboxylate dehydrogenase: 117302452.
  L-erythro-4-Hydroxyglutamate => (4R)-4-Hydroxy-2-oxoglutarate. L-erythro-4-Hydroxyglutamate + 2-Oxoglutarate <=> (4R)-4-Hydroxy-2-oxoglutarate + L-Glutamate (R05052, EC 2.6.1.1). Catalysed by aspartate aminotransferase, cytoplasmic: 117294972; aspartate aminotransferase, mitochondrial: 117289564.
  (4R)-4-Hydroxy-2-oxoglutarate => Glyoxylate + Pyruvate. (4R)-4-Hydroxy-2-oxoglutarate <=> Pyruvate + Glyoxylate (R00471, EC 4.1.3.16). Catalysed by 4-hydroxy-2-oxoglutarate aldolase: 117294569.
  L-1-Pyrroline-3-hydroxy-5-carboxylate => L-erythro-4-Hydroxyglutamate. L-1-Pyrroline-3-hydroxy-5-carboxylate + NAD+ + 2 H2O <=> L-erythro-4-Hydroxyglutamate + NADH + H+ (R04444, EC 1.2.1.88). Catalysed by 1-pyrroline-5-carboxylate dehydrogenase: 117302452.
  L-1-Pyrroline-3-hydroxy-5-carboxylate => L-erythro-4-Hydroxyglutamate. L-1-Pyrroline-3-hydroxy-5-carboxylate + NADP+ + 2 H2O <=> L-erythro-4-Hydroxyglutamate + NADPH + H+ (R04445, EC 1.2.1.88). Catalysed by 1-pyrroline-5-carboxylate dehydrogenase: 117302452.
  D-Proline => 1-Pyrroline-2-carboxylate. D-Proline + Oxygen <=> 1-Pyrroline-2-carboxylate + Hydrogen peroxide (R02894, EC 1.4.3.3). Catalysed by D-amino-acid oxidase: 117304638.
  Peptide => L-Proline. Peptide + H2O <=> L-Proline + Peptide (R00135, EC 3.4.11.5). Catalysed by proline iminopeptidase: 117299926; cytosol aminopeptidase: 117294898.
  trans-3-Hydroxy-L-proline => 1-Pyrroline-2-carboxylate. trans-3-Hydroxy-L-proline <=> 1-Pyrroline-2-carboxylate + H2O (R04374, EC 4.2.1.77). Catalysed by trans-L-3-hydroxyproline dehydratase: 117292080, 117292097.

Modules complete in this genome
  Polyamine biosynthesis, arginine => ornithine => putrescine (M00134)
  GABA biosynthesis, eukaryotes, putrescine => GABA (M00135)
  Creatine pathway (M00047)
  Proline biosynthesis, glutamate => proline (M00015)
  Proline degradation, proline => glutamate (M00970)
  Proline metabolism (M00972)
